MapMan bin: Cellular respiration > oxidative phosphorylation > NADH dehydrogenase complex > module N (electron input) > component NQO2
Species: Oropetium thomaeum
Database: MapMan bin assignment (PLAZA 5.0)
Identifier: 2.4.1.1.2
Parent bin: Cellular respiration > oxidative phosphorylation > NADH dehydrogenase complex > module N (electron input)

Genes assigned to this bin (1):
- Ot_Chr5_g03486
